Methylglyoxal degradation in Tropicibacter naphthalenivorans

Class: Secondary metabolite metabolism. Proteins placed by automatic annotation (unreviewed entries).

Sub-pathway: (R)-lactate from methylglyoxal
Step 2 of 2: hydroxyacylglutathione hydrolase (EC 3.1.2.6). Genes: gloB (TRN7648_00223, A0A0P1G0M5)
  an S-(2-hydroxyacyl)glutathione + H2O = a 2-hydroxy carboxylate + glutathione + H(+) [RHEA:21864]
